Pathway: Glycolysis / Gluconeogenesis - Microlunatus phosphovorus
KEGG pathway mph00010
Organism: Microlunatus phosphovorus (Prokaryotes > Bacteria > Actinomycetota > Microlunatus)
Genes are placed on KEGG's reference pathway by orthology. The organism may not use every step.
Class: Metabolism > Carbohydrate metabolism

[Glycolysis, core module involving three-carbon compounds (module M00002, complete in this genome)]
1. Glycerone phosphate <=> D-Glyceraldehyde 3-phosphate. D-Glyceraldehyde 3-phosphate <=> Glycerone phosphate (R01015, EC 5.3.1.1). Catalysed by triosephosphate isomerase (TIM): tpiA (MLP_14190).
2. D-Glyceraldehyde 3-phosphate <=> 3-Phospho-D-glyceroyl phosphate. D-Glyceraldehyde 3-phosphate + Orthophosphate + NAD+ <=> 3-Phospho-D-glyceroyl phosphate + NADH + H+ (R01061, EC 1.2.1.12). Catalysed by glyceraldehyde 3-phosphate dehydrogenase (phosphorylating): gap (MLP_14170).
3. 3-Phospho-D-glyceroyl phosphate <=> 3-Phospho-D-glycerate. ATP + 3-Phospho-D-glycerate <=> ADP + 3-Phospho-D-glyceroyl phosphate (R01512, EC 2.7.2.3). Catalysed by phosphoglycerate kinase: pgk (MLP_14180).
4. 3-Phospho-D-glycerate <=> 2-Phospho-D-glycerate. 2-Phospho-D-glycerate <=> 3-Phospho-D-glycerate (R01518, EC 5.4.2.11). Catalysed by 2,3-bisphosphoglycerate-dependent phosphoglycerate mutase: MLP_22040, gpm (MLP_47390).
5. 2-Phospho-D-glycerate <=> Phosphoenolpyruvate. 2-Phospho-D-glycerate <=> Phosphoenolpyruvate + H2O (R00658, EC 4.2.1.11). Catalysed by enolase 1/2/3: eno (MLP_44800).
6. Phosphoenolpyruvate => Pyruvate. ATP + Pyruvate <=> ADP + Phosphoenolpyruvate (R00200, EC 2.7.1.40). Catalysed by pyruvate kinase: pyk (MLP_41150).

[Pyruvate oxidation, pyruvate => acetyl-CoA (module M00307, complete in this genome)]
1. Pyruvate + Thiamin diphosphate => 2-(alpha-Hydroxyethyl)thiamine diphosphate. Pyruvate + Thiamin diphosphate <=> 2-(alpha-Hydroxyethyl)thiamine diphosphate + CO2 (R00014, EC 1.2.4.1). Catalysed by pyruvate dehydrogenase E1 component: aceE (MLP_32660).
2. 2-(alpha-Hydroxyethyl)thiamine diphosphate + Enzyme N6-(lipoyl)lysine <=> [Dihydrolipoyllysine-residue acetyltransferase] S-acetyldihydrolipoyllysine + Thiamin diphosphate (R03270, EC 1.2.4.1). Catalysed by pyruvate dehydrogenase E1 component: aceE.
3. [Dihydrolipoyllysine-residue acetyltransferase] S-acetyldihydrolipoyllysine <=> Acetyl-CoA + Enzyme N6-(dihydrolipoyl)lysine. Acetyl-CoA + Enzyme N6-(dihydrolipoyl)lysine <=> CoA + [Dihydrolipoyllysine-residue acetyltransferase] S-acetyldihydrolipoyllysine (R02569, EC 2.3.1.12). Catalysed by pyruvate dehydrogenase E2 component (dihydrolipoyllysine-residue acetyltransferase): MLP_42230.
  Alternative to steps 1-3: Pyruvate => Acetyl-CoA. Pyruvate + CoA + NAD+ <=> Acetyl-CoA + CO2 + NADH + H+ (R00209, EC 1.2.1.104). Catalysed by pyruvate dehydrogenase E1 component: aceE; dihydrolipoyl dehydrogenase: lpd (MLP_25400), lpd (MLP_42220); pyruvate dehydrogenase E2 component (dihydrolipoyllysine-residue acetyltransferase): MLP_42230. Alternatively: 2 Reduced ferredoxin + Acetyl-CoA + CO2 + 2 H+ <=> 2 Oxidized ferredoxin + Pyruvate + CoA (R01196, EC 1.2.7.11). Catalysed by 2-oxoglutarate/2-oxoacid ferredoxin oxidoreductase subunit alpha: korA (MLP_08250); 2-oxoglutarate/2-oxoacid ferredoxin oxidoreductase subunit beta: korB (MLP_08240).
4. Enzyme N6-(dihydrolipoyl)lysine <=> Enzyme N6-(lipoyl)lysine. Enzyme N6-(dihydrolipoyl)lysine + NAD+ <=> Enzyme N6-(lipoyl)lysine + NADH + H+ (R07618, EC 1.8.1.4). Catalysed by dihydrolipoyl dehydrogenase: lpd.

[Glycolysis (Embden-Meyerhof pathway), glucose => pyruvate (module M00001, partly present)]
1. alpha-D-Glucose => alpha-D-Glucose 6-phosphate. ATP + alpha-D-Glucose <=> ADP + alpha-D-Glucose 6-phosphate (R01786, EC 2.7.1.2). Catalysed by glucokinase: glk (MLP_41670), MLP_46100. Alternatively: Polyphosphate + alpha-D-Glucose <=> Polyphosphate + alpha-D-Glucose 6-phosphate (R02189, EC 2.7.1.63). Catalysed by polyphosphate glucokinase: ppgK (MLP_05430), ppgK (MLP_26610).
2. alpha-D-Glucose 6-phosphate <=> D-Fructose 6-phosphate (R13199, EC 5.3.1.9). Catalysed by glucose-6-phosphate isomerase: pgi (MLP_05080).
3. D-Fructose 6-phosphate => D-Fructose 1,6-bisphosphate. Reaction R00756 or R05805. No gene is listed for this step.
4. D-Fructose 1,6-bisphosphate <=> Glycerone phosphate + D-Glyceraldehyde 3-phosphate (R01068, EC 4.1.2.13). Catalysed by fructose-bisphosphate aldolase, class I: fbaB (MLP_19620); fructose-bisphosphate aldolase, class II: fbaA (MLP_06530), MLP_46080.
5. Glycerone phosphate <=> D-Glyceraldehyde 3-phosphate. Reaction R01015 (tpiA), as in step 1 of module M00002.
6. D-Glyceraldehyde 3-phosphate <=> 3-Phospho-D-glyceroyl phosphate. Reaction R01061 (gap), as in step 2 of module M00002.
7. 3-Phospho-D-glyceroyl phosphate <=> 3-Phospho-D-glycerate. Reaction R01512 (pgk), as in step 3 of module M00002.
8. 3-Phospho-D-glycerate <=> 2-Phospho-D-glycerate. Reaction R01518 (MLP_22040, gpm), as in step 4 of module M00002.
9. 2-Phospho-D-glycerate <=> Phosphoenolpyruvate. Reaction R00658 (eno), as in step 5 of module M00002.
10. Phosphoenolpyruvate => Pyruvate. Reaction R00200 (pyk), as in step 6 of module M00002.

[Further reactions]
  D-Fructose 1,6-bisphosphate => D-Fructose 6-phosphate. D-Fructose 1,6-bisphosphate + H2O <=> D-Fructose 6-phosphate + Orthophosphate (R00762, EC 3.1.3.11). Catalysed by fructose-1,6-bisphosphatase I / sedoheptulose-1,7-bisphosphatase: fbp (MLP_19560); fructose-1,6-bisphosphatase II: fbp (MLP_22200), fbp (MLP_40980).
  alpha-D-Glucose <=> beta-D-Glucose (R01602, EC 5.1.3.3). Catalysed by aldose 1-epimerase: MLP_21220.
  beta-D-Glucose => beta-D-Glucose 6-phosphate. ATP + beta-D-Glucose <=> ADP + beta-D-Glucose 6-phosphate (R01600, EC 2.7.1.2). Catalysed by glucokinase: glk, MLP_46100.
  beta-D-Glucose => beta-D-Glucose 6-phosphate. Polyphosphate + beta-D-Glucose <=> Polyphosphate + beta-D-Glucose 6-phosphate (R02187, EC 2.7.1.63). Catalysed by polyphosphate glucokinase: ppgK.
  alpha-D-Glucose 6-phosphate <=> beta-D-Glucose 6-phosphate (R02739, EC 5.3.1.9). Catalysed by glucose-6-phosphate isomerase: pgi.
  alpha-D-Glucose 6-phosphate <=> beta-D-Fructose 6-phosphate (R02740, EC 5.3.1.9). Catalysed by glucose-6-phosphate isomerase: pgi.
  D-Fructose 6-phosphate <=> D-Fructose 1,6-bisphosphate. Diphosphate + D-Fructose 6-phosphate <=> Orthophosphate + D-Fructose 1,6-bisphosphate (R00764, EC 2.7.1.90). Catalysed by diphosphate-dependent phosphofructokinase: pfp (MLP_27810).
  Pyruvate <=> Phosphoenolpyruvate. ATP + Pyruvate + H2O <=> AMP + Phosphoenolpyruvate + Orthophosphate (R00199, EC 2.7.9.2). Catalysed by pyruvate, water dikinase: ppsA (MLP_42650).
  Pyruvate <=> Phosphoenolpyruvate. ATP + Pyruvate + Orthophosphate <=> AMP + Phosphoenolpyruvate + Diphosphate (R00206, EC 2.7.9.1). Catalysed by pyruvate, orthophosphate dikinase: ppdK (MLP_10390).
  Acetate => Acetyl-CoA. ATP + Acetate + CoA <=> AMP + Diphosphate + Acetyl-CoA (R00235, EC 6.2.1.1). Catalysed by acetyl-CoA synthetase: MLP_22190, acsA (MLP_49950).
  Acetaldehyde <=> Acetate. Acetaldehyde + NAD+ + H2O <=> Acetate + NADH + H+ (R00710, EC 1.2.1.3). Catalysed by aldehyde dehydrogenase (NAD+): MLP_38330.
  Acetaldehyde <=> Acetate. Acetaldehyde + NADP+ + H2O <=> Acetate + NADPH + H+ (R00711, EC 1.2.1.-). Catalysed by aldehyde dehydrogenase: MLP_28950.
  Ethanol <=> Acetaldehyde. Ethanol + NAD+ <=> Acetaldehyde + NADH + H+ (R00754, EC 1.1.1.1). Catalysed by alcohol dehydrogenase: MLP_02790; alcohol dehydrogenase, propanol-preferring: MLP_22910, MLP_37980, adh (MLP_46910).
  D-Glucose 1-phosphate <=> alpha-D-Glucose 6-phosphate (R00959, EC 5.4.2.2). Catalysed by phosphoglucomutase: pgm (MLP_29820).
  Salicin 6-phosphate => beta-D-Glucose 6-phosphate. Salicin 6-phosphate + H2O <=> Salicyl alcohol + beta-D-Glucose 6-phosphate (R05134, EC 3.2.1.86). Catalysed by 6-phospho-beta-glucosidase: MLP_02070.
  Arbutin 6-phosphate => beta-D-Glucose 6-phosphate. Arbutin 6-phosphate + H2O <=> Hydroquinone + beta-D-Glucose 6-phosphate (R05133, EC 3.2.1.86). Catalysed by 6-phospho-beta-glucosidase: MLP_02070.

[Modules complete in this genome]
  Glycolysis, core module involving three-carbon compounds (M00002)
  Pyruvate oxidation, pyruvate => acetyl-CoA (M00307)
